TRNA-queuosine biosynthesis in Sphingomonas koreensis

Class: tRNA modification. Proteins placed by automatic annotation (unreviewed entries).

Member: preQ1 synthase (EC 1.7.1.13). Genes: queF (BRX40_08195, A0A1L6J936)
  7-aminomethyl-7-carbaguanine + 2 NADP(+) = 7-cyano-7-carbaguanine + 2 NADPH + 3 H(+) [RHEA:13409]
Member: tRNA-guanosine(34) preQ1 transglycosylase (EC 2.4.2.29). Genes: tgt (BRX40_09720, A0A1L6J9Z3)
  7-aminomethyl-7-carbaguanine + guanosine(34) in tRNA = 7-aminomethyl-7-carbaguanosine(34) in tRNA + guanine [RHEA:24104]
Member: S-adenosylmethionine:tRNA ribosyltransferase-isomerase (EC 2.4.99.17). Genes: queA (BRX40_09750, A0A1L6J9Q8)
  7-aminomethyl-7-carbaguanosine(34) in tRNA + S-adenosyl-L-methionine = epoxyqueuosine(34) in tRNA + adenine + L-methionine + 2 H(+) [RHEA:32155]
Member: epoxyqueuosine reductase (EC 1.17.99.6). Genes: queG (BRX40_09515, A0A1L6J9L7)
  epoxyqueuosine(34) in tRNA + AH2 = queuosine(34) in tRNA + A + H2O [RHEA:32159]
